One subsystem of Path2Models BMID000000141750, a genome-scale metabolic model of gamma proteobacterium HdN1: 35 reactions and 63 genes.
The model assigns no subsystems; reactions are grouped by the KEGG pathway of their KEGG reaction, so a group may be only a fragment of its pathway. Arrows are two-way because the pipeline did not curate directions.

- D-fructofuranose 1,6-bisphosphate(4-) ⇌ D-glyceraldehyde 3-phosphate + glycerone phosphate in the intracellular. D-fructose-1,6-bisphosphate D-glyceraldehyde-3-phosphate-lyase (glycerone-phosphate-forming) (EC 4.1.2.13), encoded by HDN1F_36430 or MetaCyc_GIWA_3699_MONOMER.
- H(+) + NADH(2-) + 3-phosphonato-D-glyceroyl phosphate(4-) ⇌ D-glyceraldehyde 3-phosphate + NAD(+) + phosphate in the intracellular. D-glyceraldehyde-3-phosphate:NAD+ oxidoreductase (phosphorylating) (EC 1.2.1.12, 1.2.1.13, 1.2.1.59), encoded by HDN1F_15040 or HDN1F_33020 or HDN1F_36450 or MetaCyc_GIWA_1542_MONOMER or MetaCyc_GIWA_3701_MONOMER.
- glycerone phosphate ⇌ D-glyceraldehyde 3-phosphate in the intracellular. D-glyceraldehyde-3-phosphate aldose-ketose-isomerase (EC 5.3.1.1), encoded by HDN1F_08610 or MetaCyc_GIWA_879_MONOMER.
- H(+) + 3-phosphonato-D-glyceroyl phosphate(4-) + NADPH ⇌ NADP(+) + D-glyceraldehyde 3-phosphate + phosphate in the intracellular. D-glyceraldehyde-3-phosphate:NADP+ oxidoreductase (phosphorylating) (EC 1.2.1.13, 1.2.1.59), encoded by HDN1F_15040 or HDN1F_33020 or HDN1F_36450.
- H2O + NADP(+) + acetaldehyde ⇌ 2 H(+) + acetate + NADPH in the intracellular. Acetaldehyde:NADP+ oxidoreductase (EC 1.2.1.3, 1.2.1.4, 1.2.1.5), encoded by HDN1F_26850 or HDN1F_32000 or MetaCyc_GIWA_2756_MONOMER.
- H2O + acetaldehyde + NAD(+) ⇌ 2 H(+) + NADH(2-) + acetate in the intracellular. Acetaldehyde:NAD+ oxidoreductase (EC 1.17.1.4, 1.2.1.18, 1.2.1.19, 1.2.1.21, 1.2.1.22, 1.2.1.24, 1.2.1.28, 1.2.1.3, 1.2.1.31, 1.2.1.32, 1.2.1.36, 1.2.1.39, 1.2.1.41, 1.2.1.46, 1.2.1.47, 1.2.1.48, 1.2.1.5, 1.2.1.69, 1.2.1.8, 1.5.1.12), encoded by HDN1F_26850 or HDN1F_32000 or MetaCyc_GIWA_1138_MONOMER or MetaCyc_GIWA_1953_MONOMER or MetaCyc_GIWA_2733_MONOMER or MetaCyc_GIWA_2756_MONOMER or MetaCyc_GIWA_3250_MONOMER.
- diphosphate(3-) + AMP + acetyl-CoA(4-) ⇌ CoA + acetate + ATP in the intracellular. Acetate:CoA ligase (AMP-forming) (EC 6.2.1.1), encoded by HDN1F_19980 or MetaCyc_GIWA_2043_MONOMER.
- CoA + acetate + ATP ⇌ acetyl-CoA(4-) + ADP + phosphate in the intracellular. Acetate:CoA ligase (ADP-forming) (EC 6.2.1.13), encoded by HDN1F_19980.
- dihydrolipoylprotein + acetyl-CoA(4-) ⇌ CoA + [Dihydrolipoyllysine-residue acetyltransferase] S-acetyldihydrolipoyllysine in the intracellular. acetyl-CoA:enzyme N6-(dihydrolipoyl)lysine S-acetyltransferase (EC 2.3.1.12), encoded by HDN1F_07700 or HDN1F_09240 or HDN1F_07690 or HDN1F_09250 or HDN1F_09260 or HDN1F_15620.
- H(+) + [Dihydrolipoyllysine-residue acetyltransferase] S-acetyldihydrolipoyllysine + Thiamine diphosphate ⇌ 2-Hydroxyethyl-ThPP + Enzyme N6-(lipoyl)lysine in the intracellular. R03270 (EC 1.2.4.1), encoded by HDN1F_07690 or HDN1F_09250 or HDN1F_09260 or HDN1F_07700 or HDN1F_09240 or HDN1F_15620.
- H(+) + H(+) + pyruvate + Thiamine diphosphate ⇌ CO(2) + 2-Hydroxyethyl-ThPP in the intracellular. pyruvate:thiamin diphosphate acetaldehydetransferase (decarboxylating) (EC 1.2.4.1, 2.2.1.6, 4.1.1.1), encoded by HDN1F_07690 or HDN1F_09250 or HDN1F_09260 or HDN1F_03450 or HDN1F_03460 or HDN1F_13420 or HDN1F_31920 or HDN1F_07700 or HDN1F_09240 or HDN1F_15620 or MetaCyc_GIWA_787_MONOMER or MetaCyc_GIWA_951_MONOMER or MetaCyc_GIWA_952_MONOMER.
- CO(2) + ADP + phosphoenolpyruvate ⇌ ATP + oxaloacetate in the intracellular. ATP:oxaloacetate carboxy-lyase (transphosphorylating;phosphoenolpyruvate-forming) (EC 4.1.1.49), encoded by HDN1F_18980 or MetaCyc_GIWA_1942_MONOMER.
- H(+) + oxaloacetate + GTP ⇌ CO(2) + GDP(2-) + phosphoenolpyruvate in the intracellular. GTP:oxaloacetate carboxy-lyase (adding GTP;phosphoenolpyruvate-forming) (EC 4.1.1.32), encoded by HDN1F_18980.
- H(+) + CO(2) + reduced ferredoxin + acetyl-CoA(4-) ⇌ CoA + oxidized ferredoxin + pyruvate in the intracellular. pyruvate:ferredoxin 2-oxidoreductase (CoA-acetylating) (EC 1.2.7.-, 1.2.7.1), encoded by HDN1F_07690 or HDN1F_07700 or HDN1F_09240 or HDN1F_09250 or HDN1F_09260 or HDN1F_15620.
- pyruvate + ATP ⇌ H(+) + ADP + phosphoenolpyruvate in the intracellular. ATP:pyruvate 2-O-phosphotransferase (EC 2.7.1.40), encoded by HDN1F_15030 or HDN1F_21740 or HDN1F_02390 or HDN1F_16850 or MetaCyc_GIWA_1541_MONOMER.
- H2O + phosphoenolpyruvate ⇌ 2-phospho-D-glycerate in the intracellular. 2-phospho-D-glycerate hydro-lyase (phosphoenolpyruvate-forming) (EC 4.2.1.11), encoded by HDN1F_28590 or MetaCyc_GIWA_2909_MONOMER.
- 3-phospho-D-glycerate ⇌ 2-phospho-D-glycerate in the intracellular. 2-Phospho-D-glycerate 2,3-phosphomutase (EC 5.4.2.1, 5.4.2.4), encoded by HDN1F_07300 or HDN1F_29270 or MetaCyc_GIWA_747_MONOMER or MetaCyc_GIWA_837_MONOMER or MetaCyc_GIWA_2251_MONOMER or MetaCyc_GIWA_2977_MONOMER.
- H(+) + CO(2) + phosphoenolpyruvate + IDP ⇌ ITP(3-) + oxaloacetate in the intracellular. ITP:oxaloacetate carboxy-lyase (adding ITP; phosphoenolpyruvate-forming) (EC 4.1.1.32, 4.1.1.49), encoded by HDN1F_18980.
- H(+) + NADH(2-) + pyruvate ⇌ (S)-lactate + NAD(+) in the intracellular. (S)-Lactate:NAD+ oxidoreductase (EC 1.1.1.27), encoded by HDN1F_30660 or MetaCyc_GIWA_3116_MONOMER.
- H(+) + NADH(2-) + acetaldehyde ⇌ ethanol + NAD(+) in the intracellular. ethanol:NAD+ oxidoreductase (EC 1.1.1.1, 1.1.1.6, 1.1.1.71, 1.1.1.78), encoded by HDN1F_08500 or HDN1F_20690 or MetaCyc_GIWA_3273_MONOMER.
- H(+) + NADPH + acetaldehyde ⇌ ethanol + NADP(+) in the intracellular. Ethanol:NADP+ oxidoreductase (EC 1.1.1.1, 1.1.1.184, 1.1.1.191, 1.1.1.2, 1.1.1.21, 1.1.1.215, 1.1.1.263, 1.1.1.265, 1.1.1.283, 1.1.1.71, 1.1.1.72, 1.1.1.79, 1.1.1.91), encoded by HDN1F_08500 or HDN1F_20690.
- 2 H(+) + 2 ferrocytochrome c + acetaldehyde ⇌ 2 ferricytochrome c + ethanol in the intracellular. ethanol:cytochrome c oxidoreductase (EC 1.1.2.8), encoded by HDN1F_08500 or HDN1F_20690.
- 2 H(+) + 2 a reduced cytochrome cL + acetaldehyde ⇌ ethanol + 2 Cytochrome cL in the intracellular. ethanol:cytochrome c oxidoreductase (EC 1.1.2.7), encoded by HDN1F_08500 or HDN1F_20690.
- H(+) + NADH(2-) + Enzyme N6-(lipoyl)lysine ⇌ dihydrolipoylprotein + NAD(+) in the intracellular. enzyme N6-(dihydrolipoyl)lysine:NAD+ oxidoreductase (EC 1.8.1.4), encoded by HDN1F_15620 or HDN1F_09550 or HDN1F_09560 or HDN1F_15600 or HDN1F_15610 or HDN1F_07690 or HDN1F_07700 or HDN1F_09240 or HDN1F_09250 or HDN1F_09260.
- H2O + D-fructofuranose 1,6-bisphosphate(4-) ⇌ beta-D-fructofuranose 6-phosphate(2-) + phosphate in the intracellular. D-Fructose-1,6-bisphosphate 1-phosphohydrolase (EC 3.1.3.11), encoded by HDN1F_31890 or MetaCyc_GIWA_3239_MONOMER.
- beta-D-fructofuranose 6-phosphate(2-) ⇌ alpha-D-glucose 6-phosphate(2-) in the intracellular. alpha-D-Glucose 6-phosphate ketol-isomerase (EC 5.3.1.9), encoded by HDN1F_34670 or MetaCyc_GIWA_3523_MONOMER.
- alpha-D-glucose 6-phosphate(2-) ⇌ alpha-D-glucose 1-phosphate(2-) in the intracellular. alpha-D-Glucose 1-phosphate 1,6-phosphomutase (EC 5.4.2.10, 5.4.2.2, 5.4.2.5, 5.4.2.6, 5.4.2.8), encoded by HDN1F_05220 or MetaCyc_GIWA_538_MONOMER.
- alpha-D-glucose 6-phosphate(2-) ⇌ beta-D-glucose 6-phosphate(2-) in the intracellular. alpha-D-Glucose 6-phosphate ketol-isomerase (EC 5.1.3.15, 5.3.1.9), encoded by HDN1F_34670.
- beta-D-fructofuranose 6-phosphate(2-) ⇌ beta-D-glucose 6-phosphate(2-) in the intracellular. D-glucose-6-phosphate aldose-ketose-isomerase (EC 5.3.1.9), encoded by HDN1F_34670 or MetaCyc_GIWA_3523_MONOMER.
- H(+) + beta-D-glucose 6-phosphate(2-) + ADP ⇌ beta-D-glucose + ATP in the intracellular. ATP:beta-D-glucose 6-phosphotransferase (EC 2.7.1.1, 2.7.1.2), no gene assigned.
- beta-D-glucose ⇌ alpha-D-glucose in the intracellular. D-glucose 1-epimerase (EC 5.1.3.3), no gene assigned.
- H(+) + D-fructofuranose 1,6-bisphosphate(4-) + ADP ⇌ ATP + beta-D-fructofuranose 6-phosphate(2-) in the intracellular. ATP:D-fructose-6-phosphate 1-phosphotransferase (EC 2.7.1.11), encoded by HDN1F_31890.
- H(+) + AMP + D-fructofuranose 1,6-bisphosphate(4-) ⇌ ADP + beta-D-fructofuranose 6-phosphate(2-) in the intracellular. ADP:D-fructose-6-phosphate 1-phosphotransferase (EC 2.7.1.146), encoded by HDN1F_31890.
- H(+) + 2,3-bisphosphonato-D-glycerate(5-) ⇌ 3-phosphonato-D-glyceroyl phosphate(4-) in the intracellular. 3-phospho-D-glycerate 1,2-phosphomutase (EC 5.4.2.1, 5.4.2.4), encoded by MetaCyc_GIWA_747_MONOMER or MetaCyc_GIWA_837_MONOMER or MetaCyc_GIWA_2977_MONOMER.
- 3-phosphonato-D-glyceroyl phosphate(4-) + ADP ⇌ 3-phospho-D-glycerate + ATP in the intracellular. ATP:3-phospho-D-glycerate 1-phosphotransferase (EC 2.7.2.3), encoded by HDN1F_36440 or MetaCyc_GIWA_3700_MONOMER.

Subsystem: Glycolysis / Gluconeogenesis